Organism: Avicennia marina
Source: MapMan bin assignment (PLAZA 5.0)

Genes assigned to this bin (2):
- MSTRG.28061
- MSTRG.5030

MapMan bin: Redox homeostasis > thiol-based redox regulation > thioredoxin reductase activities > ferredoxin-dependent thioredoxin reductase (FTR) complex > subunit alpha
Identifier: 10.4.1.2.1
Parent bin: Redox homeostasis > thiol-based redox regulation > thioredoxin reductase activities > ferredoxin-dependent thioredoxin reductase (FTR) complex
